Organism: Papaver somniferum

Inferred computationally, by protein orthology, from the curated rice pathway; names of forms and residue numbers follow that pathway's proteins.

Steps:

Step 1. sucrose+sucrose->1-kestotriose+beta-D-glucose
2 Suc => 1-kestotriose + beta-D-glucose
Location: cytosol
Catalyst: Homologues of glycosyl hydrolases (LOC_OS02G01590.1), sucrose 1F-fructosyltransferase activity (EC 2.4.1.99)
Where:
  Suc = sucrose
  1-kestotriose = 1-kestose
  beta-D-glucose = D-glucopyranose
  Homologues of glycosyl hydrolases (LOC_OS02G01590.1) = any of LOC113283143, C5167_032099, LOC113297137

Participating genes (3): C5167_032099, LOC113283143, LOC113297137

Name of the pathway: Fructan biosynthesis
Plant Reactome R-PSO-1119360; GO: fructan biosynthetic process (GO:0010146)

Parent pathway: Carbohydrate metabolism